Glycosylphosphatidylinositol-anchor biosynthesis in Neolecta irregularis DAH-3

Class: Glycolipid biosynthesis. Proteins placed by automatic annotation (unreviewed entries).

Member: lycopene beta-cyclase (EC 5.5.1.19). Genes: NEOLI_000138 (A0A1U7LR57)
  all-trans-lycopene = gamma-carotene [RHEA:32219]
  gamma-carotene = all-trans-beta-carotene [RHEA:32239]
Other members. Genes: NEOLI_002367 (A0A1U7LGG8), NEOLI_001854 (A0A1U7LH19), NEOLI_004178 (A0A1U7LK96), NEOLI_003976 (A0A1U7LKL5), NEOLI_004906 (A0A1U7LL35), NEOLI_005179 (A0A1U7LL74), NEOLI_001443 (A0A1U7LNH4), NEOLI_001223 (A0A1U7LRZ4), NEOLI_000652 (A0A1U7LSX7), NEOLI_001351 (A0A1U7LV65), NEOLI_000437 (A0A1U7LX90)
